Pathway: Flagellar assembly - Xylella taiwanensis
KEGG pathway xtw02040
Organism: Xylella taiwanensis (Prokaryotes > Bacteria > other Gammaproteobacteria > Xylella)
Genes are placed on KEGG's reference pathway by orthology. The organism may not use every step.
Class: Cellular Processes > Cell motility

## Genes
* AB672_03910: RNA polymerase subunit sigma-70 [K03086]
* AB672_08400: RNA polymerase sigma54 factor [K03092]
